# Redox homeostasis > thiol-based redox regulation > peroxiredoxin activities > 1-Cys peroxiredoxin (1-CysPrx)

Organism: Marchantia polymorpha
Source: MapMan bin assignment (PLAZA 5.0)

Genes assigned to this bin (2):
- Mapoly0042s0090
- Mapoly0057s0102

Identifier: 10.4.2.3
Parent bin: Redox homeostasis > thiol-based redox regulation > peroxiredoxin activities
